Organism: Pseudocitrobacter corydidari, genome GCF_021172065.1 (Gammaproteobacteria); 3 of 4 orthologous groups of one pathway present.

- ProB, Glutamate 5-kinase (COG0263; EC 2.7.2.11): G163CM_RS13305 (WP_107193098.1, 367 aa)
  L-glutamate + ATP = L-glutamyl 5-phosphate + ADP
- ProA, Gamma-glutamyl phosphate reductase (COG0014; EC 1.2.1.41): G163CM_RS13300 (WP_231825296.1, 417 aa)
  L-glutamate 5-semialdehyde + phosphate + NADP(+) = L-glutamyl 5-phosphate + NADPH + H(+)
- ProC, Pyrroline-5-carboxylate reductase (COG0345; EC 1.5.1.2): G163CM_RS12415 (WP_015965639.1, 269 aa)
  (1) L-proline + NAD(+) = (S)-1-pyrroline-5-carboxylate + NADH + 2 H(+). (2) L-proline + NADP(+) = (S)-1-pyrroline-5-carboxylate + NADPH + 2 H(+)
Not found in this genome: OCDMu (COG2423)

Pathway or system: Proline biosynthesis.
